Lipoprotein biosynthesis (diacylglyceryl transfer) in Caballeronia catudaia

Class: Protein modification. Proteins placed by automatic annotation (unreviewed entries).

Member: phosphatidylglycerol--prolipoprotein diacylglyceryl transferase (EC 2.5.1.145). Genes: lgt (AWB75_04190, A0A158BXW3)
  L-cysteinyl-[prolipoprotein] + a 1,2-diacyl-sn-glycero-3-phospho-(1'-sn-glycerol) = an S-1,2-diacyl-sn-glyceryl-L-cysteinyl-[prolipoprotein] + sn-glycerol 1-phosphate + H(+) [RHEA:56712]
